Alkane degradation in Pseudomonas corrugata

Class: Hydrocarbon metabolism. Proteins placed by automatic annotation (unreviewed entries).

Other members. Genes: ALQ77_01659 (A0A3M3E5P9)
